# Benzoate degradation - Klebsiella africana
KEGG pathway kar00362
Organism: Klebsiella africana (Prokaryotes > Bacteria > Enterobacteria > Klebsiella)
The steps and any description are KEGG's general ones. This genome's genes are matched to them by orthology.
Class: Metabolism > Xenobiotics biodegradation and metabolism

Catechol ortho-cleavage, catechol => 3-oxoadipate (module M00568, complete in this genome)
1. Catechol => cis,cis-Muconate. Catechol + Oxygen <=> cis,cis-Muconate (R00817, EC 1.13.11.1). Catalysed by catechol 1,2-dioxygenase: catA (LGL98_11635).
2. cis,cis-Muconate <=> (S)-5-Oxo-2,5-dihydrofuran-2-acetate (R06989, EC 5.5.1.1). Catalysed by muconate cycloisomerase: LGL98_11625.
3. (S)-5-Oxo-2,5-dihydrofuran-2-acetate <=> 2-Oxo-2,3-dihydrofuran-5-acetate (R06990, EC 5.3.3.4). Catalysed by muconolactone D-isomerase: catC (LGL98_11630).
4. 2-Oxo-2,3-dihydrofuran-5-acetate => 3-Oxoadipate. 2-Oxo-2,3-dihydrofuran-5-acetate + H2O <=> 3-Oxoadipate (R02991, EC 3.1.1.24). Catalysed by 3-oxoadipate enol-lactonase: pcaD (LGL98_13500).

Further reactions
- Cyclohexane-1-carboxylate => trans-4-Hydroxycyclohexanecarboxylate. Cyclohexane-1-carboxylate + 2 Reduced ferredoxin + Oxygen + 2 H+ <=> trans-4-Hydroxycyclohexanecarboxylate + 2 Oxidized ferredoxin + H2O (R13327, EC 1.14.15.40). Catalysed by ferredoxin, 2Fe-2S: fdx (LGL98_06370).
- 2-Hydroxymuconate <=> gamma-Oxalocrotonate (R03966, EC 5.3.2.6). Catalysed by 4-oxalocrotonate tautomerase: LGL98_10660, pptA (LGL98_11535).
- 3-Oxoadipate => 3-Oxoadipyl-CoA. Succinyl-CoA + 3-Oxoadipate <=> Succinate + 3-Oxoadipyl-CoA (R02990, EC 2.8.3.6). Catalysed by 3-oxoadipate CoA-transferase, alpha subunit: LGL98_13520; 3-oxoadipate CoA-transferase, beta subunit: LGL98_13515.
- 3-Oxoadipyl-CoA => Succinyl-CoA + Acetyl-CoA. Succinyl-CoA + Acetyl-CoA <=> CoA + 3-Oxoadipyl-CoA (R00829, EC 2.3.1.16, 2.3.1.174). Catalysed by acetyl-CoA acyltransferase: fadI (LGL98_07130), fadA (LGL98_23970); 3-oxoadipyl-CoA thiolase: pcaF (LGL98_13510).
- 3,4-Dihydroxybenzoate => 3-Carboxy-cis,cis-muconate. 3,4-Dihydroxybenzoate + Oxygen <=> 3-Carboxy-cis,cis-muconate (R01631, EC 1.13.11.3). Catalysed by protocatechuate 3,4-dioxygenase, alpha subunit: pcaG (LGL98_11225); protocatechuate 3,4-dioxygenase, beta subunit: pcaH (LGL98_11230).
- 3-Carboxy-cis,cis-muconate => 2-Carboxy-2,5-dihydro-5-oxofuran-2-acetate. 2-Carboxy-2,5-dihydro-5-oxofuran-2-acetate <=> 3-Carboxy-cis,cis-muconate (R03307, EC 5.5.1.2). Catalysed by 3-carboxy-cis,cis-muconate cycloisomerase: LGL98_13505.
- 2-Carboxy-2,5-dihydro-5-oxofuran-2-acetate <=> 2-Oxo-2,3-dihydrofuran-5-acetate. 2-Carboxy-2,5-dihydro-5-oxofuran-2-acetate <=> 2-Oxo-2,3-dihydrofuran-5-acetate + CO2 (R03470, EC 4.1.1.44). Catalysed by 4-carboxymuconolactone decarboxylase: LGL98_04045, LGL98_12965, pcaC (LGL98_13495), LGL98_24490.
- Parapyruvate => Pyruvate. Parapyruvate <=> 2 Pyruvate (R00008, EC 4.1.3.17). Catalysed by 4-hydroxy-4-methyl-2-oxoglutarate aldolase: LGL98_00280.
- 4-Hydroxybenzoate <=> 3,4-Dihydroxybenzoate. 4-Hydroxybenzoate + Oxygen + NADPH + H+ <=> 3,4-Dihydroxybenzoate + NADP+ + H2O (R01298, EC 1.14.13.2). Catalysed by p-hydroxybenzoate 3-monooxygenase: pobA (LGL98_21635).
- 3-Hydroxypimeloyl-CoA => 3-Oxopimeloyl-CoA. 3-Hydroxypimeloyl-CoA + NAD+ <=> 3-Oxopimeloyl-CoA + NADH + H+ (R05305, EC 1.1.1.35). Catalysed by 3-hydroxyacyl-CoA dehydrogenase / enoyl-CoA hydratase / 3-hydroxybutyryl-CoA epimerase: fadJ (LGL98_07135); 3-hydroxyacyl-CoA dehydrogenase / enoyl-CoA hydratase / 3-hydroxybutyryl-CoA epimerase / enoyl-CoA isomerase: fadB (LGL98_23965).
- 3-Oxopimeloyl-CoA => Glutaryl-CoA. 3-Oxopimeloyl-CoA + CoA <=> Glutaryl-CoA + Acetyl-CoA (R05586, EC 2.3.1.16). Catalysed by acetyl-CoA acyltransferase: fadI, fadA.
- Crotonoyl-CoA => (S)-3-Hydroxybutanoyl-CoA. (S)-3-Hydroxybutanoyl-CoA <=> Crotonoyl-CoA + H2O (R03026, EC 4.2.1.17). Catalysed by enoyl-CoA hydratase: LGL98_13940; 3-hydroxyacyl-CoA dehydrogenase / enoyl-CoA hydratase / 3-hydroxybutyryl-CoA epimerase: fadJ; 3-hydroxyacyl-CoA dehydrogenase / enoyl-CoA hydratase / 3-hydroxybutyryl-CoA epimerase / enoyl-CoA isomerase: fadB.
- (S)-3-Hydroxybutanoyl-CoA => Acetoacetyl-CoA. (S)-3-Hydroxybutanoyl-CoA + NADP+ <=> Acetoacetyl-CoA + NADPH + H+ (R01976, EC 1.1.1.157). Catalysed by 3-hydroxybutyryl-CoA dehydrogenase: LGL98_10620, LGL98_12560, LGL98_13930.
- Acetoacetyl-CoA => Acetyl-CoA. 2 Acetyl-CoA <=> CoA + Acetoacetyl-CoA (R00238, EC 2.3.1.16, 2.3.1.9). Catalysed by acetyl-CoA C-acetyltransferase: LGL98_04275, LGL98_10625, LGL98_12570, LGL98_12710; acetyl-CoA acyltransferase: fadI, fadA.
- Glutaconyl-1-CoA => Crotonoyl-CoA. Glutaconyl-1-CoA <=> Crotonoyl-CoA + CO2 (R03028, EC 1.3.8.6, 7.2.4.5). Catalysed by carboxybiotin decarboxylase: LGL98_02455.
- 3-Hydroxybenzoate => 2,5-Dihydroxybenzoate. 3-Hydroxybenzoate + Oxygen + NADH + H+ <=> 2,5-Dihydroxybenzoate + NAD+ + H2O (R02589, EC 1.14.13.24). Catalysed by 3-hydroxybenzoate 6-monooxygenase: LGL98_07905.
- (1E)-4-Oxobut-1-ene-1,2,4-tricarboxylate => 4-Carboxy-4-hydroxy-2-oxoadipate. 4-Carboxy-4-hydroxy-2-oxoadipate <=> (1E)-4-Oxobut-1-ene-1,2,4-tricarboxylate + H2O (R04478, EC 4.2.1.83). Catalysed by 4-oxalomesaconate hydratase: galB (LGL98_00275).
- 4-Carboxy-4-hydroxy-2-oxoadipate <=> Oxaloacetate + Pyruvate (R00350, EC 4.1.3.17). Catalysed by 4-hydroxy-4-methyl-2-oxoglutarate aldolase: LGL98_00280.
- (1E)-4-Oxobut-1-ene-1,2,4-tricarboxylate <=> (1E,3E)-4-Hydroxybuta-1,3-diene-1,2,4-tricarboxylate (R07839, EC 5.3.2.8). Catalysed by 4-oxalomesaconate tautomerase: LGL98_00285.
- Benzoate => (1R,6S)-1,6-Dihydroxycyclohexa-2,4-diene-1-carboxylate. Benzoate + NADH + H+ + Oxygen <=> (1R,6S)-1,6-Dihydroxycyclohexa-2,4-diene-1-carboxylate + NAD+ (R05621, EC 1.14.12.10). Catalysed by benzoate/toluate 1,2-dioxygenase subunit alpha: LGL98_11640; benzoate/toluate 1,2-dioxygenase subunit beta: benB (LGL98_11645).
- (1R,6S)-1,6-Dihydroxycyclohexa-2,4-diene-1-carboxylate => Catechol. (1R,6S)-1,6-Dihydroxycyclohexa-2,4-diene-1-carboxylate + NAD+ <=> Catechol + NADH + CO2 + H+ (R00813, EC 1.3.1.25). Catalysed by dihydroxycyclohexadiene carboxylate dehydrogenase: LGL98_11655.
- Benzoate => (1R,6S)-1,6-Dihydroxycyclohexa-2,4-diene-1-carboxylate. Benzoate + NADPH + H+ + Oxygen <=> (1R,6S)-1,6-Dihydroxycyclohexa-2,4-diene-1-carboxylate + NADP+ (R05622, EC 1.14.12.10). Catalysed by benzoate/toluate 1,2-dioxygenase subunit alpha: LGL98_11640; benzoate/toluate 1,2-dioxygenase subunit beta: benB.
- 2,6-Dihydroxybenzoate => Resorcinol. 2,6-Dihydroxybenzoate <=> Resorcinol + CO2 (R11353, EC 4.1.1.103). Catalysed by gamma-resorcylate decarboxylase: LGL98_24275.

Modules complete in this genome
- Benzoate degradation, benzoate => catechol / methylbenzoate => methylcatechol (M00551)
- Catechol ortho-cleavage, catechol => 3-oxoadipate (M00568)
